Pathway: Sulfur metabolism - Aliiphycobium algicola
KEGG pathway aalc00920
Organism: Aliiphycobium algicola (Prokaryotes > Bacteria > Alphaproteobacteria > Aliiphycobium)
Projected from a reference pathway through KEGG orthologs, so not all of it need apply to this organism.
Only part of this genome's gene assignments is listed here.
Class: Metabolism > Energy metabolism

[Reactions]
* 3-(Methylthio)acryloyl-CoA => Methanethiol + Acetaldehyde. 3-(Methylthio)acryloyl-CoA + 2 H2O <=> Acetaldehyde + Methanethiol + CoA + CO2 (R10936, EC 4.2.1.155). Catalysed by (methylthio)acryloyl-CoA hydratase: dmdD (U5922_003370).
